# Chlorocyclohexane and chlorobenzene degradation - Brevundimonas intermedia
KEGG pathway bir00361
Organism: Brevundimonas intermedia (Prokaryotes > Bacteria > Alphaproteobacteria > Brevundimonas)
Genes are placed on KEGG's reference pathway by orthology. The organism may not use every step.
Only part of this genome's gene assignments is listed here.
Class: Metabolism > Xenobiotics biodegradation and metabolism

## Reactions
- 2,5-Dichloro-carboxymethylenebut-2-en-4-olide => 2,5-Dichloro-4-oxohex-2-enedioate. 2,5-Dichloro-carboxymethylenebut-2-en-4-olide + H2O <=> 2,5-Dichloro-4-oxohex-2-enedioate (R06835, EC 3.1.1.45). Catalysed by carboxymethylenebutenolidase: ACETKC_16885.
- cis-2-Chloro-4-carboxymethylenebut-2-en-1,4-olide => 2-Chloromaleylacetate. cis-2-Chloro-4-carboxymethylenebut-2-en-1,4-olide + H2O <=> 2-Chloromaleylacetate (R05511, EC 3.1.1.45). Catalysed by carboxymethylenebutenolidase: ACETKC_16885.
- trans-4-Carboxymethylenebut-2-en-4-olide => 2-Maleylacetate. trans-4-Carboxymethylenebut-2-en-4-olide + H2O <=> 2-Maleylacetate (R06838, EC 3.1.1.45). Catalysed by carboxymethylenebutenolidase: ACETKC_16885.
- cis-4-Carboxymethylenebut-2-en-4-olide => 2-Maleylacetate. cis-4-Carboxymethylenebut-2-en-4-olide + H2O <=> 2-Maleylacetate (R03893, EC 3.1.1.45). Catalysed by carboxymethylenebutenolidase: ACETKC_16885.
- Protoanemonin => cis-Acetylacrylate. Protoanemonin + H2O <=> cis-Acetylacrylate (R05510, EC 3.1.1.45). Catalysed by carboxymethylenebutenolidase: ACETKC_16885.
- 2,3,5-Trichlorodienelactone => 2,3,5-Trichloromaleylacetate. 2,3,5-Trichlorodienelactone + H2O <=> 2,3,5-Trichloromaleylacetate (R09136, EC 3.1.1.45). Catalysed by carboxymethylenebutenolidase: ACETKC_16885.
